Organism: Microvirga subterranea. Proteins placed by automatic annotation (unreviewed entries).

Sub-pathway: 1-deoxy-D-xylulose 5-phosphate from D-glyceraldehyde 3-phosphate and pyruvate
Step 1 of 1: 1-deoxy-D-xylulose-5-phosphate synthase (EC 2.2.1.7). Genes: dxs (DES45_11024, A0A370HED8)
  D-glyceraldehyde 3-phosphate + pyruvate + H(+) = 1-deoxy-D-xylulose 5-phosphate + CO2 [RHEA:12605]

Pathway: 1-deoxy-D-xylulose 5-phosphate biosynthesis (metabolic intermediate biosynthesis) in Microvirga subterranea.
